Lipopolysaccharide biosynthesis - Prevotella nigrescens
KEGG pathway pni00540
Organism: Prevotella nigrescens (Prokaryotes > Bacteria > Bacteroidota > Prevotella)
The steps and any description are KEGG's general ones. This genome's genes are matched to them by orthology.
Only part of this genome's gene assignments is listed here.
Class: Metabolism > Glycan biosynthesis and metabolism

Reactions:
  UDP-N-acetyl-alpha-D-glucosamine => UDP-3-O-(3-hydroxytetradecanoyl)-N-acetylglucosamine. (3R)-3-Hydroxytetradecanoyl-[acyl-carrier protein] + UDP-N-acetyl-alpha-D-glucosamine <=> Acyl-carrier protein + UDP-3-O-(3-hydroxytetradecanoyl)-N-acetylglucosamine (R04567, EC 2.3.1.129). Catalysed by UDP-N-acetylglucosamine acyltransferase: lpxA (J5A59_07945).
  UDP-3-O-(3-hydroxytetradecanoyl)-D-glucosamine => UDP-2,3-bis(3-hydroxytetradecanoyl)glucosamine. UDP-3-O-(3-hydroxytetradecanoyl)-D-glucosamine + (3R)-3-Hydroxytetradecanoyl-[acyl-carrier protein] <=> UDP-2,3-bis(3-hydroxytetradecanoyl)glucosamine + Acyl-carrier protein (R04550, EC 2.3.1.191). Catalysed by UDP-3-O-[3-hydroxymyristoyl] glucosamine N-acyltransferase: lpxD (J5A59_07955).
  UDP-2,3-bis(3-hydroxytetradecanoyl)glucosamine + Lipid X => Lipid A disaccharide. UDP-2,3-bis(3-hydroxytetradecanoyl)glucosamine + Lipid X <=> UDP + Lipid A disaccharide (R04606, EC 2.4.1.182). Catalysed by lipid-A-disaccharide synthase: lpxB (J5A59_06425).
  Lipid A disaccharide => 2,3,2'3'-Tetrakis(3-hydroxytetradecanoyl)-D-glucosaminyl-1,6-beta-D-glucosamine 1,4'-bisphosphate. ATP + Lipid A disaccharide <=> ADP + 2,3,2'3'-Tetrakis(3-hydroxytetradecanoyl)-D-glucosaminyl-1,6-beta-D-glucosamine 1,4'-bisphosphate (R04657, EC 2.7.1.130). Catalysed by tetraacyldisaccharide 4'-kinase: lpxK (J5A59_00800).
